1841481 (GEMsforTrophicLevels): Retinol metabolism
Organism: Seriola lalandi dorsalis
84 reactions and 115 genes.

1. NADP-Retinol Dehydrogenase, EC 1.1.1.300
   NADP+ + retinol -> H+ + NADPH + retinal  (endoplasmic reticulum)
   Genes: rdh10a or rdh12 or LOC111651486 or LOC111654510 or dhrs3b or LOC111662602 or LOC111662713 or LOC111672462

2. Retinal:NAD+ Oxidoreductase, EC 1.2.1.36
   H2O + NAD+ + retinal -> 2 H+ + NADH + retinoate  (endoplasmic reticulum)
   Genes: LOC111644902 or aldh1a2

3. HMR_6658, EC 1.14.14.1
   H+ + NADPH + O2 + retinoate -> 18-hydroxy-all-trans-retinoate + H2O + NADP+  (endoplasmic reticulum)
   Genes: ENSSLDG00000000503 or cyp4t8 or cyp4f3 or ENSSLDG00000004743 or cyp19a1a or cyp1a or LOC111666923 or cyp1b1 or LOC111663301 or LOC111663275 or cyp2u1 or LOC111645298
   Evidence: PMID 12091498, 10823918

4. HMR_6660
   9-cis-retinoate <-> retinoate  (endoplasmic reticulum)
   Evidence: PMID 9647871

5. HMR_6662
   13-cis-retinoate <-> retinoate  (endoplasmic reticulum)
   Evidence: PMID 9647871

6. HMR_6674, EC 1.2.1.36
   13-cis-retinal + H2O + NAD+ <-> 2 H+ + NADH + retinoate  (endoplasmic reticulum)
   Genes: LOC111644902 or aldh1a2
   Evidence: PMID 10559215

7. HMR_6701, EC 1.14.-.-
   H+ + NADPH + O2 + retinoate -> 4-hydroxy-all-trans-retinoate + H2O + NADP+  (endoplasmic reticulum)
   Genes: cyp26a1

8. HMR_6703, EC 1.14.-.-
   4-hydroxy-all-trans-retinoate + H+ + NADPH + O2 -> 4-oxo-all-trans-retinoate + 2 H2O + NADP+  (endoplasmic reticulum)
   Genes: cyp26b1

9. HMR_6705, EC 2.4.1.17
   4-hydroxy-all-trans-retinoate + UDP-glucuronate -> H+ + rac-4-hydroxy-4-O-(beta-D-glucuronide)-all-trans-retinoate + UDP  (endoplasmic reticulum)
   Genes: ENSSLDG00000001681 or ENSSLDG00000001689 or LOC111659137 or LOC111659156 or LOC111666533 or ENSSLDG00000004309 or ENSSLDG00000007780 or LOC111663095 or ugt5g1 or ENSSLDG00000021500 or LOC111668760 or ENSSLDG00000023172 or ENSSLDG00000023178 or ENSSLDG00000023717 or LOC111645698

10. HMR_8713, EC 2.4.1.17
   retinoate + UDP-glucuronate -> retinoyl-glucuronide + UDP  (endoplasmic reticulum)
   Genes: ENSSLDG00000001681 or ENSSLDG00000001689 or LOC111659137 or LOC111659156 or LOC111666533 or ENSSLDG00000004309 or ENSSLDG00000007780 or LOC111663095 or ugt5g1 or ENSSLDG00000021500 or LOC111668760 or ENSSLDG00000023172 or ENSSLDG00000023178 or LOC111645698

11. HMR_6649, EC 1.14.14.1
   H+ + NADPH + O2 + retinal -> 4-OH-retinal + H2O + NADP+  (endoplasmic reticulum)
   Genes: cyp1a
   Evidence: PMID 9647871

12. HMR_6650
   retinal -> 9-cis-retinal  (endoplasmic reticulum)
   Genes: rbp2b or rbp1.1 or LOC111668876
   Evidence: PMID 9647871

13. HMR_6652, EC 1.2.1.36
   9-cis-retinal + H2O + NAD+ <-> 9-cis-retinoate + 2 H+ + NADH  (endoplasmic reticulum)
   Genes: LOC111644902 or aldh1a2
   Evidence: PMID 11007799, 11279029, 10559215

14. HMR_6665, EC 1.14.-.-
   9-cis-retinoate + NADPH + O2 -> 4-oxo-9-cis-retinoate + H+ + H2O + NADP+  (endoplasmic reticulum)
   Genes: cyp26b1
   Evidence: PMID 12091498, 10823918

15. HMR_6669, EC 2.4.1.17
   4-oxo-9-cis-retinoate + UDP-glucuronate -> 4-oxo-9-cis-retinoyl-beta-glucuronide + UDP  (endoplasmic reticulum)
   Genes: ENSSLDG00000001681 or ENSSLDG00000001689 or LOC111659137 or LOC111659156 or LOC111666533 or ENSSLDG00000004309 or ENSSLDG00000007780 or LOC111663095 or ugt5g1 or ENSSLDG00000021500 or LOC111668760 or ENSSLDG00000023172 or ENSSLDG00000023178 or ENSSLDG00000023717 or LOC111645698
   Evidence: PMID 8295481

16. HMR_6667, EC 2.4.1.17
   9-cis-retinoate + UDP-glucuronate -> 9-cis-retinoyl-beta-D-glucuronide + UDP  (endoplasmic reticulum)
   Genes: ENSSLDG00000001681 or ENSSLDG00000001689 or LOC111659137 or LOC111659156 or LOC111666533 or ENSSLDG00000004309 or ENSSLDG00000007780 or LOC111663095 or ugt5g1 or ENSSLDG00000021500 or LOC111668760 or ENSSLDG00000023172 or ENSSLDG00000023178 or ENSSLDG00000023717 or LOC111645698
   Evidence: PMID 8295481

17. HMR_6654, EC 1.14.14.1
   9-cis-retinal + H+ + NADPH + O2 -> 4-OH-9-cis-retinal + H2O + NADP+  (endoplasmic reticulum)
   Genes: cyp1a
   Evidence: PMID 9647871

18. HMR_6656, EC 1.14.14.1
   4-OH-9-cis-retinal + H+ + NADPH + O2 -> 4-oxo-9-cis-retinal + 2 H2O + NADP+  (endoplasmic reticulum)
   Genes: cyp1a

19. HMR_6673
   13-cis-retinal <-> retinal  (endoplasmic reticulum)
   Evidence: PMID 9647871

20. Alcohol Dehydrogenase, EC 1.1.1.1, 1.1.1.105
   NAD+ + retinol -> H+ + NADH + retinal  (endoplasmic reticulum)
   Genes: adhfe1 or ENSSLDG00000005847 or LOC111670222 or LOC111670219 or sdr16c5a or ENSSLDG00000009420 or rdh5 or LOC111648304

21. HMR_6642, EC 1.14.-.-
   H+ + NADPH + O2 + retinol -> 4-hydroxyvitamin A1 + H2O + NADP+  (endoplasmic reticulum)
   Genes: cyp26b1
   Evidence: PMID 9581846

22. HMR_6644, EC 1.1.1.105
   9-cis-retinal + H+ + NADH <-> 9-cis-retinol + NAD+  (cytosol)
   Genes: rlbp1b or LOC111664382 or sdr16c5a or rlbp1a or rbp3 or irbpl or rdh5 or LOC111663062

23. HMR_6653, EC 1.14.14.1
   9-cis-retinal + H+ + NADPH + O2 -> 4-OH-9-cis-retinal + H2O + NADP+  (cytosol)
   Genes: cyp1a
   Evidence: PMID 9647871

24. HMR_6655, EC 1.14.14.1
   4-OH-9-cis-retinal + H+ + NADPH + O2 -> 4-oxo-9-cis-retinal + 2 H2O + NADP+  (cytosol)
   Genes: cyp1a

25. HMR_6663, EC 5.-.-.-
   9,13-cis-retinoate <-> 9-cis-retinoate  (cytosol)
   Evidence: PMID 9380738

26. HMR_6659
   9-cis-retinoate <-> retinoate  (cytosol)
   Evidence: PMID 9647871

27. HMR_6657, EC 1.14.14.1
   H+ + NADPH + O2 + retinoate -> 18-hydroxy-all-trans-retinoate + H2O + NADP+  (cytosol)
   Genes: ENSSLDG00000000503 or cyp4t8 or cyp4f3 or ENSSLDG00000004743 or cyp19a1a or cyp1a or LOC111666923 or cyp1b1 or LOC111663301 or LOC111663275 or cyp2u1 or LOC111645298
   Evidence: PMID 12091498, 10823918

28. HMR_6700, EC 1.14.-.-
   H+ + NADPH + O2 + retinoate -> 4-hydroxy-all-trans-retinoate + H2O + NADP+  (cytosol)
   Genes: cyp26a1

29. HMR_6702, EC 1.14.-.-
   4-hydroxy-all-trans-retinoate + H+ + NADPH + O2 -> 4-oxo-all-trans-retinoate + 2 H2O + NADP+  (cytosol)
   Genes: cyp26b1

30. HMR_6704, EC 2.4.1.17
   4-hydroxy-all-trans-retinoate + UDP-glucuronate -> H+ + rac-4-hydroxy-4-O-(beta-D-glucuronide)-all-trans-retinoate + UDP  (cytosol)
   Genes: ENSSLDG00000001681 or ENSSLDG00000001689 or LOC111659137 or LOC111659156 or LOC111666533 or ENSSLDG00000004309 or ENSSLDG00000007780 or LOC111663095 or ugt5g1 or ENSSLDG00000021500 or LOC111668760 or ENSSLDG00000023172 or ENSSLDG00000023178 or ENSSLDG00000023717 or LOC111645698

31. HMR_8698
   2 H+ + NADPH + retinoate <-> H2O + NADP+ + retinal  (cytosol)

32. HMR_6646, EC 1.2.1.36
   H2O + NAD+ + retinal -> 2 H+ + NADH + retinoate  (cytosol)
   Genes: LOC111644902 or aldh1a2

33. HMR_8703
   O2 + 2 retinoate -> 2 4-oxo-13-cis-retinoate  (cytosol)

34. HMR_8704
   13-cis-oxo-retinoate <-> 4-oxo-13-cis-retinoate  (cytosol)

35. HMR_8712
   ATP + CoA + retinoate -> AMP + PPi + retinoyl-CoA  (cytosol)

36. HMR_6648, EC 1.14.14.1
   H+ + NADPH + O2 + retinal -> 4-OH-retinal + H2O + NADP+  (cytosol)
   Genes: cyp1a
   Evidence: PMID 9647871

37. HMR_6651
   retinal -> 11-cis-retinal  (cytosol)
   Genes: rbp2b or rbp1.1 or LOC111668876

38. HMR_6638, EC 1.1.1.105
   11-cis-retinal + H+ + NADH <-> 11-cis-retinol + NAD+  (cytosol)
   Genes: rlbp1b or LOC111664382 or sdr16c5a or rlbp1a or rbp3 or irbpl or rdh5 or LOC111663062

39. HMR_6639, EC 2.3.1.135, 2.3.1.75
   11-cis-retinol + PC-LD pool -> 1-lysolecithin pool + retinyl-ester  (cytosol)
   Genes: dgat2 or dgat1a or LOC111649474 or dgat1b or rbp2b or rbp1.1 or lrata or LOC111668876

40. HMR_6636, EC 3.1.1.1, 3.1.1.3
   H2O + retinyl-ester -> H+ + retinol + fatty acid pool  (cytosol)
   Genes: lipeb or daglb or lpl2a or ENSSLDG00000003384 or LOC111650403 or lipg or ces3 or rbp4 or lipea or LOC111644324 or lipib or LOC111656836 or pnpla3 or LOC111650144 or LOC111650143 or LOC111650145 or lipca or aadac or nlgn3b or tg or LOC111672992 or nlgn2b or LOC111646397 or LOC111655346 or pnpla2 or dagla

41. HMR_6630, EC 1.1.1.300
   NADP+ + retinol -> H+ + NADPH + retinal  (cytosol)
   Genes: rdh10a or rdh12 or LOC111651486 or LOC111654510 or dhrs3b or LOC111662602 or LOC111662713 or LOC111672462

42. HMR 6672
   13-cis-retinal <-> retinal  (cytosol)
   Evidence: PMID 9647871

43. HMR_6690
   APE + H+ + H2O <-> PE-LD pool + retinal  (cytosol)

44. HMR_6691
   A2PE-H2 + H2O <-> APE + H+ + retinal  (cytosol)

45. HMR_8702
   9-cis-retinal <-> retinal  (cytosol)

46. HMR_6631, EC 1.1.1.1, 1.1.1.105
   NAD+ + retinol -> H+ + NADH + retinal  (cytosol)
   Genes: adhfe1 or ENSSLDG00000005847 or LOC111670222 or LOC111670219 or sdr16c5a or ENSSLDG00000009420 or rdh5 or LOC111648304

47. HMR_6634, EC 1.14.-.-
   NADPH + O2 + retinol -> 4-oxoretinol + H+ + H2O + NADP+  (cytosol)
   Genes: cyp26a1

48. HMR_6635, EC 2.3.1.135, 2.3.1.75
   PC-LD pool + retinol -> 1-lysolecithin pool + retinyl-ester  (cytosol)
   Genes: dgat2 or dgat1a or LOC111649474 or dgat1b or rbp2b or rbp1.1 or lrata or LOC111668876

49. HMR_6637, EC 3.1.1.64
   H2O + retinyl-ester -> 11-cis-retinol + H+ + fatty acid pool  (cytosol)
   Genes: LOC111653254 or LOC111671744

50. HMR_6671, EC 2.3.1.75, 2.3.1.76, 2.3.1.135
   11-cis-retinol + palmitoyl-CoA <-> 11-cis-retinyl-palmitate + CoA  (cytosol)
   Genes: dgat2 or dgat1a or LOC111649474 or dgat1b or lrata

51. HMR_8709, EC 1.1.1.105
   11-cis-retinal + H+ + NADPH <-> 11-cis-retinol + NADP+  (cytosol)
   Genes: rlbp1b or LOC111664382 or sdr16c5a or rlbp1a or rbp3 or irbpl or rdh5 or LOC111663062

52. HMR_8711
   11-cis-retinol <-> retinol  (cytosol)

53. HMR_6640, EC 4.2.1.-
   retinol -> anhydroretinol + H2O  (cytosol)
   Genes: rpp14
   Evidence: PMID 9581846

54. HMR_6641, EC 1.14.-.-
   H+ + NADPH + O2 + retinol -> 4-hydroxyvitamin A1 + H2O + NADP+  (cytosol)
   Genes: cyp26b1
   Evidence: PMID 9581846

55. HMR_6643
   retinol -> 9-cis-retinol  (cytosol)
   Genes: rbp2b or rbp1.1 or LOC111668876

56. HMR_6645
   retinol -> 13-cis-retinol  (cytosol)
   Genes: rbp2b or rbp1.1 or LOC111668876

57. HMR_8710, EC 1.1.1.315
   13-cis-retinal + H+ + NADH <-> 13-cis-retinol + NAD+  (cytosol)
   Genes: rdh5

58. HMR_6664, EC 1.14.-.-
   9-cis-retinoate + NADPH + O2 -> 4-oxo-9-cis-retinoate + H+ + H2O + NADP+  (cytosol)
   Genes: cyp26b1
   Evidence: PMID 12091498, 10823918

59. HMR_6668, EC 2.4.1.17
   4-oxo-9-cis-retinoate + UDP-glucuronate <-> 4-oxo-9-cis-retinoyl-beta-glucuronide + UDP  (cytosol)
   Genes: ENSSLDG00000001681 or ENSSLDG00000001689 or LOC111659137 or LOC111659156 or LOC111666533 or ENSSLDG00000004309 or ENSSLDG00000007780 or LOC111663095 or ugt5g1 or ENSSLDG00000021500 or LOC111668760 or ENSSLDG00000023172 or ENSSLDG00000023178 or ENSSLDG00000023717 or LOC111645698
   Evidence: PMID 8295481

60. HMR_6670, EC 1.1.1.-
   4-oxo-9-cis-retinoate + H+ + NADPH <-> 9-cis-4-oxo-13,14-dihydro-retinoate + NADP+  (cytosol)
   Genes: LOC111666424 or akr1a1a or LOC111647765 or htatip2 or dhrs4 or LOC111647757 or bdh2 or ENSSLDG00000005847 or LOC111670222 or LOC111670219 or rdh10a or sdr16c5a or ENSSLDG00000009420 or hsd11b1la or ENSSLDG00000011152 or hsd17b8 or mdh1b or LOC111658697 or LOC111645484 or LOC111654469 or LOC111668680 or LOC111661991 or sdr42e1 or LOC111663062 or hsd3b7 or ENSSLDG00000018327 or cbr4 or sdr42e2 or LOC111648304 or wwox or rdh14b or LOC111648237
   Evidence: PMID 12117568

61. HMR_6666, EC 2.4.1.17
   9-cis-retinoate + UDP-glucuronate -> 9-cis-retinoyl-beta-D-glucuronide + UDP  (cytosol)
   Genes: ENSSLDG00000001681 or ENSSLDG00000001689 or LOC111659137 or LOC111659156 or LOC111666533 or ENSSLDG00000004309 or ENSSLDG00000007780 or LOC111663095 or ugt5g1 or ENSSLDG00000021500 or LOC111668760 or ENSSLDG00000023172 or ENSSLDG00000023178 or ENSSLDG00000023717 or LOC111645698
   Evidence: PMID 8295481

62. HMR_6675, EC 1.2.1.36
   13-cis-retinal + H2O + NAD+ <-> 13-cis-retinoate + 2 H+ + NADH  (cytosol)
   Genes: LOC111644902 or aldh1a2
   Evidence: PMID 10559215, 11007799

63. HMR_6679, EC 2.4.1.17
   13-cis-retinoate + UDP-glucuronate -> 13-cis-retinoyl-glucuronide + UDP  (cytosol)
   Genes: ENSSLDG00000001681 or ENSSLDG00000001689 or LOC111659137 or LOC111659156 or LOC111666533 or ENSSLDG00000004309 or ENSSLDG00000007780 or LOC111663095 or ugt5g1 or ENSSLDG00000021500 or LOC111668760 or ENSSLDG00000023172 or ENSSLDG00000023178 or ENSSLDG00000023717 or LOC111645698
   Evidence: PMID 10702251

64. HMR_6681, EC 1.14.-.-
   13-cis-retinoate + H+ + NADPH + O2 -> 4-oxo-13-cis-retinoate + H2O + NADP+  (cytosol)
   Genes: cyp26b1
   Evidence: PMID 12091498, 10823918

65. HMR_6683, EC 1.14.-.-
   13-cis-retinoate + H+ + NADPH + O2 -> 5,6-epoxy-13-cis-retinoate + H2O + NADP+  (cytosol)
   Genes: cyp26b1
   Evidence: PMID 11221542

66. HMR_6685, EC 2.4.1.17
   5,6-epoxy-13-cis-retinoate + UDP-glucuronate -> rac-5,6-epoxy-retinoyl-beta-D-glucuronide + UDP  (cytosol)
   Genes: ENSSLDG00000001681 or ENSSLDG00000001689 or LOC111659137 or LOC111659156 or LOC111666533 or ENSSLDG00000004309 or ENSSLDG00000007780 or LOC111663095 or ugt5g1 or ENSSLDG00000021500 or LOC111668760 or ENSSLDG00000023172 or ENSSLDG00000023178 or ENSSLDG00000023717 or LOC111645698
   Evidence: PMID 10702251

67. HMR_6687, EC 1.14.-.-
   13-cis-retinoate + H+ + NADPH + O2 -> 5,8-epoxy-13-cis-retinoate + H2O + NADP+  (cytosol)
   Genes: cyp26b1
   Evidence: PMID 11221542

68. HMR_8699
   13-cis-retinal + H2O + NADP+ <-> 13-cis-retinoate + 2 H+ + NADPH  (cytosol)

69. HMR_8706
   2 13-cis-retinoate + O2 -> 2 13-cis-oxo-retinoate  (cytosol)

70. HMR_6676, EC 1.2.1.36
   13-cis-retinal + H2O + NAD+ <-> 13-cis-retinoate + 2 H+ + NADH  (endoplasmic reticulum)
   Genes: LOC111644902 or aldh1a2
   Evidence: PMID 10559215, 11007799

71. HMR_6680, EC 2.4.1.17
   13-cis-retinoate + UDP-glucuronate -> 13-cis-retinoyl-beta-D-glucuronide + UDP  (endoplasmic reticulum)
   Genes: ENSSLDG00000001681 or ENSSLDG00000001689 or LOC111659137 or LOC111659156 or LOC111666533 or ENSSLDG00000004309 or ENSSLDG00000007780 or LOC111663095 or ugt5g1 or ENSSLDG00000021500 or LOC111668760 or ENSSLDG00000023172 or ENSSLDG00000023178 or ENSSLDG00000023717 or LOC111645698
   Evidence: PMID 10702251

72. HMR_6682, EC 1.14.-.-
   13-cis-retinoate + H+ + NADPH + O2 -> 4-oxo-13-cis-retinoate + H2O + NADP+  (endoplasmic reticulum)
   Genes: cyp26b1
   Evidence: PMID 12091498, 10823918

73. HMR_6684, EC 1.14.-.-
   13-cis-retinoate + H+ + NADPH + O2 -> 5,6-epoxy-13-cis-retinoate + H2O + NADP+  (endoplasmic reticulum)
   Genes: cyp26b1
   Evidence: PMID 11221542

74. HMR_6686, EC 2.4.1.17
   5,6-epoxy-13-cis-retinoate + UDP-glucuronate -> rac-5,6-epoxy-retinoyl-beta-D-glucuronide + UDP  (endoplasmic reticulum)
   Genes: ENSSLDG00000001681 or ENSSLDG00000001689 or LOC111659137 or LOC111659156 or LOC111666533 or ENSSLDG00000004309 or ENSSLDG00000007780 or LOC111663095 or ugt5g1 or ENSSLDG00000021500 or LOC111668760 or ENSSLDG00000023172 or ENSSLDG00000023178 or ENSSLDG00000023717 or LOC111645698
   Evidence: PMID 10702251

75. HMR_8717, EC 2.4.1.17
   13-cis-retinoate + UDP-glucuronate -> 13-cis-retinoyl-glucuronide + UDP  (endoplasmic reticulum)
   Genes: ENSSLDG00000001681 or ENSSLDG00000001689 or LOC111659137 or LOC111659156 or LOC111666533 or ENSSLDG00000004309 or ENSSLDG00000007780 or LOC111663095 or ugt5g1 or ENSSLDG00000021500 or LOC111668760 or ENSSLDG00000023172 or ENSSLDG00000023178 or LOC111645698

76. HMR_6677, EC 1.14.-.-
   13-cis-retinal + H+ + NADPH + O2 -> 4-OH-13-cis-retinal + H2O + NADP+  (cytosol)
   Genes: cyp26a1
   Evidence: PMID 9647871

77. HMR_6678, EC 1.14.-.-
   13-cis-retinal + H+ + NADPH + O2 -> 4-OH-13-cis-retinal + H2O + NADP+  (endoplasmic reticulum)
   Genes: cyp26a1
   Evidence: PMID 9647871

78. HMR_6692
   A2PE-H2 + FAD <-> A2PE + FADH2  (cytosol)

79. HMR_6693
   A2PE + H2O <-> H+ + N-retinylidene-N-retinylethanolamine + phosphatidate-LD-PE pool  (cytosol)

80. HMR_6694
   N-retinylidene-N-retinylethanolamine <-> iso-A2E(13-cis)  (cytosol)
   Evidence: PMID 10852960, 11756445

81. HMR_6695
   N-retinylidene-N-retinylethanolamine <-> iso-A2E(11-cis)  (cytosol)
   Evidence: PMID 11756445, 10852960

82. HMR_6697
   N-retinylidene-N-retinylethanolamine <-> iso-A2E(9-cis)  (cytosol)
   Evidence: PMID 10852960, 11756445

83. HMR_6699
   N-retinylidene-N-retinylethanolamine <-> iso-A2E(9,13-di-cis)  (cytosol)
   Evidence: PMID 11756445, 10852960

84. HMR_8697, EC 3.1.6.14
   beta-carotene + O2 -> 2 retinal  (cytosol)
   Genes: bco1